Methionine biosynthesis in Suicoccus acidiformans ZY16052

Genome GCF_003546865.1 (Bacilli); 6 of 10 orthologous groups present.

- ThrA, Homoserine dehydrogenase (COG0460; EC 1.1.1.3): CL176_RS10630 (WP_118991255.1, 398 aa)
  (1) L-homoserine + NAD(+) = L-aspartate 4-semialdehyde + NADH + H(+). (2) L-homoserine + NADP(+) = L-aspartate 4-semialdehyde + NADPH + H(+)
- MetA, Homoserine O-succinyltransferase (COG1897; EC 2.3.1.46): CL176_RS08590 (WP_118990943.1, 306 aa)
  L-homoserine + succinyl-CoA = O-succinyl-L-homoserine + CoA
- MetC, Cystathionine gamma-synthase (COG0626; EC 2.5.1.48): CL176_RS00490 (WP_118989551.1, 361 aa)
  O-succinyl-L-homoserine + L-cysteine = L,L-cystathionine + succinate + H(+)
- MET17, O-acetylhomoserine sulfhydrylase (COG2873; EC 2.5.1.49): CL176_RS08585 (WP_118990942.1, 423 aa)
  O-acetyl-L-homoserine + methanethiol = L-methionine + acetate + H(+)
- MetE, Methionine synthase II (cobalamin-independent) (COG0620; EC 2.1.1.14): CL176_RS00090 (WP_118989476.1, 403 aa)
  5-methyltetrahydropteroyltri-L-glutamate + L-homocysteine = tetrahydropteroyltri-L-glutamate + L-methionine
- MetK, S-adenosylmethionine synthetase (COG0192; EC 2.5.1.6): CL176_RS04320 (WP_118990193.1, 395 aa)
  L-methionine + ATP + H2O = S-adenosyl-L-methionine + phosphate + diphosphate
Not found in this genome: MET2 (COG2021), MetH1 (COG0646), MetH2 (COG1410), MetK2 (COG1812)
